Organism: Roseicella frigidaeris. Proteins placed by automatic annotation (unreviewed entries).

Sub-pathway: pyridoxine 5'-phosphate from D-erythrose 4-phosphate
Step 4 of 5: 4-hydroxythreonine-4-phosphate dehydrogenase (EC 1.1.1.262). Genes: pdxA (DOO78_06570, A0A327MCL5)
  4-(phosphooxy)-L-threonine + NAD(+) = 3-amino-2-oxopropyl phosphate + CO2 + NADH [RHEA:32275]
Step 5 of 5: pyridoxine 5'-phosphate synthase (EC 2.6.99.2). Genes: pdxJ (DOO78_06575, A0A327MBP2)
  3-amino-2-oxopropyl phosphate + 1-deoxy-D-xylulose 5-phosphate = pyridoxine 5'-phosphate + phosphate + 2 H2O + H(+) [RHEA:15265]

Pathway: pyridoxine 5'-phosphate biosynthesis (cofactor biosynthesis) in Roseicella frigidaeris.
